Target: A6K2K5
Organism: Rattus norvegicus (translated from human by orthology)
Identifier: A6K2K5

Regulation collected from pathway and interaction resources:
- E2f4 regulates transcription of A6K2K5 [HTRIdb; PMID 17531812]